MapMan bin: Protein modification > cysteine disulfide formation > mitochondrion
Species: Physcomitrium patens
Database: MapMan bin assignment (MapMan store resource 542)
Identifier: 18.12.3
Parent bin: Protein modification > cysteine disulfide formation
Child terms with annotated genes: Protein modification > cysteine disulfide formation > mitochondrion > sulfhydryl oxidase (ERV1) (2); Protein modification > cysteine disulfide formation > mitochondrion > disulfide carrier protein (MIA40) (1)

Protein modification > cysteine disulfide formation > mitochondrion > sulfhydryl oxidase (ERV1) (2):
- pp3c19_18310v3.1
- pp3c2_36820v3.1

Protein modification > cysteine disulfide formation > mitochondrion > disulfide carrier protein (MIA40) (1):
pp3c11_17450v3.1
